GMP biosynthesis in Micromonospora chokoriensis

Class: Purine metabolism. Proteins placed by automatic annotation (unreviewed entries).

Sub-pathway: GMP from XMP (L-Gln route)
Step 1 of 1: GMP synthase (glutamine-hydrolyzing) (EC 6.3.5.2). Genes: guaA (GA0070612_2026, A0A1C4W1M0)
  XMP + L-glutamine + ATP + H2O = GMP + L-glutamate + AMP + diphosphate + 2 H(+) [RHEA:11680]
